L-histidine degradation into L-glutamate in Leiothrix lutea

Class: Amino-acid degradation. Proteins placed by automatic annotation (unreviewed entries).

Sub-pathway: N-formimidoyl-L-glutamate from L-histidine
Step 3 of 3: imidazolonepropionase (EC 3.5.2.7). Genes: Amdhd1 (LEILUT_R13679, A0A7L1ZTP6)
  4-imidazolone-5-propanoate + H2O = N-formimidoyl-L-glutamate [RHEA:23660]

Not placed at a step:
Other members. Genes: Ftcd (LEILUT_R08560, A0A7L1ZYH6)
